One subsystem of AGORA2 Lachnospiraceae nov ERR2230057, a genome-scale metabolic model of Lachnospiraceae nov ERR2230057, version 2.01: 17 reactions and 23 genes.
Reactions are grouped by the subsystem they have in other AGORA2 strains.

1. Deoxyribokinase, EC 2.7.1.15
   ATP + 2-deoxy-D-ribose => 2-deoxy-D-ribose 5-phosphate(2-) + ADP + H+  (cytoplasm)
   Genes: ERR2230057.contigs.RAST.CDS.2870 or ERR2230057.contigs.RAST.CDS.1786
   Rhea 30874; KEGG R02750; MetaNetX MNXR97781

2. 2-Deoxy-D-ribose-5-phosphate acetaldehyde-lyase, EC 4.1.2.4
   2-deoxy-D-ribose 5-phosphate(2-) <=> Acetaldehyde + Glyceraldehyde 3-phosphate  (cytoplasm)
   Genes: ERR2230057.contigs.RAST.CDS.2458
   MetaNetX MNXR50871

3. 2-dehydro-3-deoxy-D-gluconate-6-phosphate, EC 4.1.2.14
   2-Dehydro-3-deoxy-D-gluconate 6-phosphate <=> Glyceraldehyde 3-phosphate + Pyruvate  (cytoplasm)
   Genes: ERR2230057.contigs.RAST.CDS.996 and ERR2230057.contigs.RAST.CDS.996
   MetaNetX MNXR55318

4. Transaldolase, EC 2.2.1.2
   Glyceraldehyde 3-phosphate + Sedoheptulose 7-phosphate <=> D-Erythrose 4-phosphate + D-Fructose 6-phosphate  (cytoplasm)
   Genes: ERR2230057.contigs.RAST.CDS.212
   KEGG R01827; MetaNetX MNXR104715

5. Sedoheptulose 1,7-bisphosphate D-glyceraldehyde-3-phosphate-lyase, EC 4.1.2.13
   Sedoheptulose 1,7-bisphosphate <=> Dihydroxyacetone phosphate + D-Erythrose 4-phosphate  (cytoplasm)
   Genes: ERR2230057.contigs.RAST.CDS.1805
   MetaNetX MNXR2186

6. Transketolase, EC 2.2.1.1
   D-Erythrose 4-phosphate + D-xylulose 5-phosphate(2-) <=> D-Fructose 6-phosphate + Glyceraldehyde 3-phosphate  (cytoplasm)
   Genes: ERR2230057.contigs.RAST.CDS.210 or ERR2230057.contigs.RAST.CDS.211
   KEGG R01830; MetaNetX MNXR104869

7. Transketolase, EC 2.2.1.1
   alpha-D-Ribose 5-phosphate + D-xylulose 5-phosphate(2-) <=> Glyceraldehyde 3-phosphate + Sedoheptulose 7-phosphate  (cytoplasm)
   Genes: ERR2230057.contigs.RAST.CDS.210 or ERR2230057.contigs.RAST.CDS.211
   MetaNetX MNXR104868

8. ATPSedoheptulose 7-phosphate 1-phosphotransferase, EC 2.7.1.11
   ATP + Sedoheptulose 7-phosphate => ADP + H+ + Sedoheptulose 1,7-bisphosphate  (cytoplasm)
   Genes: ERR2230057.contigs.RAST.CDS.250 or ERR2230057.contigs.RAST.CDS.257 or ERR2230057.contigs.RAST.CDS.217 or ERR2230057.contigs.RAST.CDS.1822
   MetaNetX MNXR4174

9. 2-Deoxy-D-Ribose 1-Phosphate 1, 5-Phosphomutase Ec:5.4.2.7
   2-Deoxy-D-ribose 1-phosphate <=> 2-deoxy-D-ribose 5-phosphate(2-)  (cytoplasm)
   Genes: ERR2230057.contigs.RAST.CDS.2461
   MetaNetX MNXR4396

10. Phosphopentomutase, EC 5.4.2.-, 5.4.2.2, 5.4.2.7
   alpha-D-Ribose 1-phosphate <=> alpha-D-Ribose 5-phosphate  (cytoplasm)
   Genes: ERR2230057.contigs.RAST.CDS.2461
   MetaNetX MNXR103115

11. Phosphoribosylpyrophosphate Synthetase, EC 2.7.6.1
   ATP + alpha-D-Ribose 5-phosphate <=> AMP + H+ + 5-Phospho-alpha-D-ribose 1-diphosphate  (cytoplasm)
   Genes: ERR2230057.contigs.RAST.CDS.2769 or ERR2230057.contigs.RAST.CDS.691
   MetaNetX MNXR103215

12. Ribose-5-Phosphate Isomerase, EC 5.3.1.6
   alpha-D-Ribose 5-phosphate <=> D-ribulose 5-phosphate(2-)  (cytoplasm)
   Genes: ERR2230057.contigs.RAST.CDS.1352 or ERR2230057.contigs.RAST.CDS.837 or ERR2230057.contigs.RAST.CDS.835
   MetaNetX MNXR104084

13. Ribulose 5-Phosphate 3-Epimerase, EC 5.1.3.1
   D-ribulose 5-phosphate(2-) <=> D-xylulose 5-phosphate(2-)  (cytoplasm)
   Genes: ERR2230057.contigs.RAST.CDS.1526 or ERR2230057.contigs.RAST.CDS.912
   KEGG R01529; MetaNetX MNXR104083

14. Ribokinase, EC 2.7.1.15
   ATP + D-ribose => ADP + H+ + alpha-D-Ribose 5-phosphate  (cytoplasm)
   Genes: ERR2230057.contigs.RAST.CDS.2870 or ERR2230057.contigs.RAST.CDS.1786
   MetaNetX MNXR103431

15. D-Ribulokinase, EC 2.7.1.47
   ATP + D-ribulose => ADP + H+ + D-ribulose 5-phosphate(2-)  (cytoplasm)
   Genes: ERR2230057.contigs.RAST.CDS.2148

16. L-ribulokinase (L-ribulose), EC 2.7.1.16
   ATP + L-Ribulose => ADP + H+ + L-Ribulose 5-phosphate  (cytoplasm)
   Genes: ERR2230057.contigs.RAST.CDS.2148
   MetaNetX MNXR5448

17. Xylulokinase, EC 2.7.1.17
   ATP + D-xylulose => ADP + H+ + D-xylulose 5-phosphate(2-)  (cytoplasm)
   Genes: ERR2230057.contigs.RAST.CDS.124 or ERR2230057.contigs.RAST.CDS.516
   KEGG R01639; MetaNetX MNXR105255

Genes: ERR2230057.contigs.RAST.CDS.2870, ERR2230057.contigs.RAST.CDS.1786, ERR2230057.contigs.RAST.CDS.2458, ERR2230057.contigs.RAST.CDS.996, ERR2230057.contigs.RAST.CDS.1805, ERR2230057.contigs.RAST.CDS.250, ERR2230057.contigs.RAST.CDS.257, ERR2230057.contigs.RAST.CDS.217, ERR2230057.contigs.RAST.CDS.1822, ERR2230057.contigs.RAST.CDS.2461, ERR2230057.contigs.RAST.CDS.2769, ERR2230057.contigs.RAST.CDS.691, ERR2230057.contigs.RAST.CDS.2148, ERR2230057.contigs.RAST.CDS.1526, ERR2230057.contigs.RAST.CDS.912, ERR2230057.contigs.RAST.CDS.1352, ERR2230057.contigs.RAST.CDS.837, ERR2230057.contigs.RAST.CDS.835, ERR2230057.contigs.RAST.CDS.212, ERR2230057.contigs.RAST.CDS.210, ERR2230057.contigs.RAST.CDS.211, ERR2230057.contigs.RAST.CDS.124, ERR2230057.contigs.RAST.CDS.516

Subsystem: Pentose phosphate pathway